Phosphatidylethanolamine biosynthesis in Cohnella terricola

Class: Phospholipid metabolism. Proteins placed by automatic annotation (unreviewed entries).

Sub-pathway: phosphatidylethanolamine from CDP-diacylglycerol
Step 2 of 2: phosphatidylserine decarboxylase (EC 4.1.1.65). Genes: psd (FPZ45_16865, A0A559JDG7)
  a 1,2-diacyl-sn-glycero-3-phospho-L-serine + H(+) = a 1,2-diacyl-sn-glycero-3-phosphoethanolamine + CO2 [RHEA:20828]
